Pentose phosphate pathway in Alysiella filiformis DSM 16848

Genome GCF_020162295.1 (Betaproteobacteria); 7 of 8 orthologous groups present.

- Zwf, Glucose-6-phosphate dehydrogenase (COG0364; EC 1.1.1.49): JF568_RS05000 (WP_097115143.1, 480 aa)
- Pgl, 6-phosphogluconolactonase (COG0363; EC 3.1.1.31): JF568_RS04895 (WP_097115267.1, 232 aa)
- Gnd, 6-phosphogluconate dehydrogenase (COG0362; EC 1.1.1.44): JF568_RS06170 (WP_097114899.1, 482 aa)
- Rpe, Ribulose-5-phosphate 3-epimerase (COG0036; EC 5.1.3.1): JF568_RS00715 (WP_097114746.1, 228 aa)
- RpiA, Ribose 5-phosphate isomerase A (COG0120; EC 5.3.1.6): JF568_RS08240 (WP_097114004.1, 222 aa)
- TktA, Transketolase (COG0021; EC 2.2.1.1): JF568_RS10660 (WP_097113476.1, 660 aa)
- TalB, Transaldolase (COG0176; EC 2.2.1.2): JF568_RS02540 (WP_097113627.1, 351 aa)
Not found in this genome: RpiB (COG0698)
